Metabolic network rhea_CLOD6 of Clostridioides difficile (strain 630) (Peptoclostridium difficile): one group of reactions.

- hydroxymethylbilane synthase: hydroxymethylbilane + 4 NH4(+) <=> 4 porphobilinogen + H2O [generic compartment 1]. Genes: CD630_34210
- 3-phosphoshikimate 1-carboxyvinyltransferase: 3-phosphoshikimate + phosphoenolpyruvate <=> 5-O-(1-carboxyvinyl)-3-phosphoshikimate + phosphate [generic compartment 1]. Genes: CD630_18340
- thiamine phosphate synthase: 4-amino-2-methyl-5-(diphosphooxymethyl)pyrimidine + 2 H(+) + 2-(2-carboxy-4-methylthiazol-5-yl)ethyl phosphate <=> diphosphate + CO2 + thiamine phosphate [generic compartment 1]. Genes: CD630_16010
- tRNA dimethylallyltransferase: adenosine(37) in tRNA + dimethylallyl diphosphate <=> N(6)-dimethylallyladenosine(37) in tRNA + diphosphate [generic compartment 1]. Genes: CD630_19750
- phosphatidylglycerol--prolipoprotein diacylglyceryl transferase: L-cysteinyl-[prolipoprotein] + a 1,2-diacyl-sn-glycero-3-phospho-(1'-sn-glycerol) <=> an S-1,2-diacyl-sn-glyceryl-L-cysteinyl-[prolipoprotein] + sn-glycerol 1-phosphate [generic compartment 1]. Genes: CD630_26590
- thiamine phosphate synthase: 4-amino-2-methyl-5-(diphosphooxymethyl)pyrimidine + H(+) + 4-methyl-5-(2-phosphooxyethyl)-thiazole <=> diphosphate + thiamine phosphate [generic compartment 1]. Genes: CD630_16010
- spermidine synthase: S-methyl-5'-thioadenosine + spermidine + H(+) <=> S-adenosyl 3-(methylsulfanyl)propylamine + putrescine [generic compartment 1]. Genes: CD630_08900
- quinolinate synthase: iminosuccinate + dihydroxyacetone phosphate <=> H(+) + quinolinate + phosphate + 2 H2O [generic compartment 1]. Genes: CD630_23720
- thiamine phosphate synthase: 4-amino-2-methyl-5-(diphosphooxymethyl)pyrimidine + 2-[(2R,5Z)-2-carboxy-4-methylthiazol-5(2H)-ylidene]ethyl phosphate + 2 H(+) <=> diphosphate + CO2 + thiamine phosphate [generic compartment 1]. Genes: CD630_16010
- methionine adenosyltransferase: diphosphate + S-adenosyl-L-methionine + phosphate <=> ATP + L-methionine + H2O [generic compartment 1]. Genes: CD630_01300

Group: Transferases: transferring alkyl or aryl groups, other than methyl groups (EC 2.5)
